Pathway: beta-Alanine metabolism - Trachemys scripta elegans (red-eared slider)
KEGG pathway tst00410
Organism: Trachemys scripta elegans (red-eared slider) (Eukaryotes > Animals > Reptiles > Testudines)
Projected from a reference pathway through KEGG orthologs, so not all of it need apply to this organism.
Class: Metabolism > Metabolism of other amino acids

Pyrimidine degradation, uracil => beta-alanine, thymine => 3-aminoisobutanoate (module M00046, complete in this genome):
Step 1: Uracil <=> 5,6-Dihydrouracil. 5,6-Dihydrouracil + NADP+ <=> Uracil + NADPH + H+ (R00978, EC 1.3.1.2). Catalysed by dihydropyrimidine dehydrogenase (NADP+): DPYD (117881664).
Step 2: 5,6-Dihydrouracil <=> 3-Ureidopropionate. 5,6-Dihydrouracil + H2O <=> 3-Ureidopropionate (R02269, EC 3.5.2.2). Catalysed by dihydropyrimidinase: DPYS (117873741).
Step 3: 3-Ureidopropionate <=> beta-Alanine. 3-Ureidopropionate + H2O <=> beta-Alanine + CO2 + Ammonia (R00905, EC 3.5.1.6). Catalysed by beta-ureidopropionase: UPB1 (117888173).
Step 4: New starting compound: Thymine => (R)-5,6-Dihydrothymine. (R)-5,6-Dihydrothymine + NADP+ <=> Thymine + NADPH + H+ (R01415, EC 1.3.1.2). Catalysed by dihydropyrimidine dehydrogenase (NADP+): DPYD.
Step 5: (R)-5,6-Dihydrothymine => (R)-3-Ureidoisobutyrate. (R)-5,6-Dihydrothymine + H2O <=> (R)-3-Ureidoisobutyrate (R03055, EC 3.5.2.2). Catalysed by dihydropyrimidinase: DPYS.
Step 6: (R)-3-Ureidoisobutyrate => (R)-3-Amino-2-methylpropanoate. (R)-3-Ureidoisobutyrate + H2O <=> (R)-3-Amino-2-methylpropanoate + CO2 + Ammonia (R04666, EC 3.5.1.6). Catalysed by beta-ureidopropionase: UPB1.

Malonate semialdehyde pathway, propanoyl-CoA => acetyl-CoA (module M00013, partly present):
Step 1: Propanoyl-CoA <=> Propenoyl-CoA. Electron-transferring flavoprotein + Propanoyl-CoA <=> Reduced electron-transferring flavoprotein + Propenoyl-CoA (R04432, EC 1.3.8.1). Catalysed by butyryl-CoA dehydrogenase: ACADS (117888139). Alternatively: Propanoyl-CoA + Oxygen <=> Propenoyl-CoA + Hydrogen peroxide (R12356, EC 1.3.3.6). Catalysed by acyl-CoA oxidase: ACOX1 (117887647), ACOX3 (117878565).
Step 2: Propenoyl-CoA <=> 3-Hydroxypropionyl-CoA. 3-Hydroxypropionyl-CoA <=> Propenoyl-CoA + H2O (R03045, EC 4.2.1.17). Catalysed by enoyl-CoA hydratase: ECHS1 (117880473); enoyl-CoA hydratase / 3-hydroxyacyl-CoA dehydrogenase / 3,2-trans-enoyl-CoA isomerase: EHHADH (117882621); enoyl-CoA hydratase / long-chain 3-hydroxyacyl-CoA dehydrogenase: HADHA (117875458).
Step 3: 3-Hydroxypropionyl-CoA <=> 3-Hydroxypropanoate. 3-Hydroxypropanoate + CoA <=> 3-Hydroxypropionyl-CoA + H2O (R03158, EC 3.1.2.4). Catalysed by 3-hydroxyisobutyryl-CoA hydrolase: HIBCH (117884989).
Step 4: 3-Hydroxypropanoate <=> 3-Oxopropanoate. Reaction R01608. No gene is listed for this step.
Step 5: 3-Oxopropanoate => Acetyl-CoA. 3-Oxopropanoate + CoA + NAD+ <=> Acetyl-CoA + CO2 + NADH + H+ (R00705, EC 1.2.1.18, 1.2.1.27). Catalysed by malonate-semialdehyde dehydrogenase (acetylating) / methylmalonate-semialdehyde dehydrogenase: ALDH6A1 (117876406). Alternatively: 3-Oxopropanoate + CoA + NADP+ <=> Acetyl-CoA + CO2 + NADPH + H+ (R00706, EC 1.2.1.18). Catalysed by malonate-semialdehyde dehydrogenase (acetylating) / methylmalonate-semialdehyde dehydrogenase: ALDH6A1.

Further reactions:
- beta-Alanine <=> 3-Oxopropanoate. beta-Alanine + 2-Oxoglutarate <=> 3-Oxopropanoate + L-Glutamate (R00908, EC 2.6.1.19). Catalysed by 4-aminobutyrate aminotransferase / (S)-3-amino-2-methylpropionate transaminase: ABAT (117883783).
- beta-Alanine <=> beta-Alanyl-L-lysine. ATP + L-Lysine + beta-Alanine <=> ADP + Orthophosphate + beta-Alanyl-L-lysine (R00910, EC 6.3.2.11). Catalysed by carnosine synthase: CARNS1 (117876023).
- beta-Alanine => beta-Alanyl-L-arginine. ATP + L-Arginine + beta-Alanine <=> ADP + Orthophosphate + beta-Alanyl-L-arginine (R00912, EC 6.3.2.11). Catalysed by carnosine synthase: CARNS1.
- beta-Alanine => Carnosine. ATP + L-Histidine + beta-Alanine <=> ADP + Orthophosphate + Carnosine (R01164, EC 6.3.2.11). Catalysed by carnosine synthase: CARNS1.
- Carnosine => beta-Alanine + L-Histidine. Carnosine + H2O <=> beta-Alanine + L-Histidine (R01166, EC 3.4.13.18, 3.4.13.20). Catalysed by beta-Ala-His dipeptidase: CNDP1 (117873297); cytosolic nonspecific dipeptidase: 117873296, CNDP2 (117873299).
- beta-Alanine => beta-Alanyl-N(pi)-methyl-L-histidine. ATP + N(pi)-Methyl-L-histidine + beta-Alanine <=> ADP + Orthophosphate + beta-Alanyl-N(pi)-methyl-L-histidine (R03286, EC 6.3.2.11). Catalysed by carnosine synthase: CARNS1.
- beta-Alanyl-N(pi)-methyl-L-histidine => beta-Alanine. beta-Alanyl-N(pi)-methyl-L-histidine + H2O <=> beta-Alanine + N(pi)-Methyl-L-histidine (R03288, EC 3.4.13.20). Catalysed by beta-Ala-His dipeptidase: CNDP1.
- L-Aspartate => beta-Alanine. L-Aspartate <=> beta-Alanine + CO2 (R00489, EC 4.1.1.11, 4.1.1.15). Catalysed by glutamate decarboxylase: GAD2 (117872116), GAD1 (117885010), 117873065; sulfinoalanine decarboxylase / aspartate 1-decarboxylase: CSAD (117888385), GADL1 (117872411).
- Malonyl-CoA => Acetyl-CoA. Malonyl-CoA <=> Acetyl-CoA + CO2 (R00233, EC 4.1.1.9). Catalysed by malonyl-CoA decarboxylase: MLYCD (117886438).
- Spermine => Spermidine + 3-Aminopropanal. Spermine + Oxygen + H2O <=> Spermidine + 3-Aminopropanal + Hydrogen peroxide (R09076, EC 1.5.3.16). Catalysed by spermine oxidase: SMOX (117877902).
- 3-Aminopropanal => beta-Alanine. 3-Aminopropanal + NAD+ + H2O <=> beta-Alanine + NADH + H+ (R00904, EC 1.2.1.3, 1.2.1.5). Catalysed by aldehyde dehydrogenase (NAD+): ALDH3A2 (117867331), ALDH2 (117887953), ALDH16A1 (117888424); aldehyde dehydrogenase (NAD(P)+): 117871763; aldehyde dehydrogenase family 9 member A1: ALDH9A1 (117881335); aldehyde dehydrogenase family 7 member A1: ALDH7A1 (117878720).
- 4-Aminobutyraldehyde => 4-Aminobutanoate. 4-Aminobutyraldehyde + NAD+ + H2O <=> 4-Aminobutanoate + NADH + H+ (R02549, EC 1.2.1.3). Catalysed by aldehyde dehydrogenase (NAD+): ALDH3A2, ALDH2, ALDH16A1; aldehyde dehydrogenase family 9 member A1: ALDH9A1; aldehyde dehydrogenase family 7 member A1: ALDH7A1.
- 1,3-Diaminopropane => 3-Aminopropanal. 1,3-Diaminopropane + Oxygen + H2O <=> 3-Aminopropanal + Ammonia + Hydrogen peroxide (R03139, EC 1.4.3.21). Catalysed by primary-amine oxidase: 117869342, 117869343, 117869448.

Compounds on the reference map, across all species:
Acetyl-CoA; L-Aspartate; Malonyl-CoA; beta-Alanine; Propanoyl-CoA; Uracil; L-Histidine; 3-Oxopropanoate; Spermidine; 4-Aminobutanoate; Malonate; Carnosine; 5,6-Dihydrouracil; 4-Aminobutyraldehyde; Spermine; Propynoate; Pantothenate; Propenoyl-CoA; 1,3-Diaminopropane; 3-Hydroxypropanoate; N-Acetyl-beta-alanine; beta-Alanyl-N(pi)-methyl-L-histidine; beta-Alanyl-CoA; 3-Ureidopropionate; D-4'-Phosphopantothenate; Quinolinate; beta-Alanyl-L-arginine; beta-Alanyl-L-lysine; 3-Aminopropanal; 3-Hydroxypropionyl-CoA; beta-Nitropropanoate; 3-Aminopropiononitrile

Modules complete in this genome:
- Pyrimidine degradation, uracil => beta-alanine, thymine => 3-aminoisobutanoate (M00046)

Related pathways:
- Fatty acid biosynthesis; Pyrimidine metabolism; Alanine, aspartate and glutamate metabolism; Arginine and proline metabolism; Propanoate metabolism; Pantothenate and CoA biosynthesis
